D-ribose degradation in Anaerocolumna cellulosilytica

Class: Carbohydrate metabolism. Proteins placed by automatic annotation (unreviewed entries).

Sub-pathway: D-ribose 5-phosphate from beta-D-ribopyranose
Step 2 of 2: ribokinase (EC 2.7.1.15). Genes: rbsK (acsn021_35060, A0A6S6R7D6)
  D-ribose + ATP = D-ribose 5-phosphate + ADP + H(+) [RHEA:13697]
